MDP0000157809 targets
Malus domestica, PlantRegMap

Method: promoter scan with the factor's binding motif, no further support

Genes with the motif in their promoter (638):
MDP0000302496, MDP0000159961, MDP0000138293, MDP0000199076, MDP0000147358, MDP0000304346, MDP0000291678, MDP0000259869, MDP0000174827, MDP0000316653, MDP0000192363, MDP0000154434, MDP0000868419, MDP0000938407, MDP0000287313, MDP0000173025, MDP0000167937, MDP0000182115, MDP0000798833, MDP0000201048, MDP0000256239, MDP0000152800, MDP0000155715, MDP0000203594, MDP0000136317,
MDP0000950609, MDP0000153869, MDP0000365850, MDP0000250386, MDP0000510089, MDP0000121909, MDP0000216946, MDP0000136727, MDP0000138828, MDP0000913598, MDP0000261482, MDP0000860150, MDP0000120172, MDP0000163412, MDP0000932494, MDP0000213948, MDP0000196725, MDP0000172051, MDP0000672481, MDP0000287393, MDP0000303852, MDP0000135530, MDP0000276802, MDP0000318229, MDP0000218156,
MDP0000324254, MDP0000151652, MDP0000716496, MDP0000156817, MDP0000708542, MDP0000296109, MDP0000120361, MDP0000929243, MDP0000456708, MDP0000252589, MDP0000138489, MDP0000286699, MDP0000295277, MDP0000408586, MDP0000783676, MDP0000214773, MDP0000245037, MDP0000151721, MDP0000251020, MDP0000291807, MDP0000148626, MDP0000257802, MDP0000251925, MDP0000174750, MDP0000297493,
MDP0000499035, MDP0000517004, MDP0000239555, MDP0000440622, MDP0000137933, MDP0000378229, MDP0000718434, MDP0000273169, MDP0000273574, MDP0000343228, MDP0000535947, MDP0000265654, MDP0000152704, MDP0000914171, MDP0000216945, MDP0000211987, MDP0000133911, MDP0000136296, MDP0000750612, MDP0000449345, MDP0000299257, MDP0000187047, MDP0000181488, MDP0000245979, MDP0000660290,
MDP0000298527, MDP0000280974, MDP0000150721, MDP0000195193, MDP0000124672, MDP0000334945, MDP0000341734, MDP0000615669, MDP0000197243, MDP0000261679, MDP0000155723, MDP0000149997, MDP0000244504, MDP0000085223, MDP0000248511, MDP0000149474, MDP0000784808, MDP0000164790, MDP0000644476, MDP0000240557, MDP0000591037, MDP0000174076, MDP0000203904, MDP0000218998, MDP0000718066,
MDP0000253264, MDP0000276262, MDP0000434690, MDP0000198104, MDP0000313506, MDP0000305567, MDP0000448799, MDP0000242048, MDP0000248766, MDP0000166316, MDP0000171022, MDP0000212273, MDP0000687363, MDP0000146675, MDP0000806558, MDP0000160189, MDP0000643216, MDP0000281703, MDP0000244695, MDP0000124144, MDP0000249045, MDP0000295779, MDP0000277658, MDP0000660304, MDP0000161139,
MDP0000231920, MDP0000254541, MDP0000234163, MDP0000354864, MDP0000436492, MDP0000174806, MDP0000411846, MDP0000275959, MDP0000122920, MDP0000215630, MDP0000924268, MDP0000631393, MDP0000150467, MDP0000333421, MDP0000515505, MDP0000251438, MDP0000273006, MDP0000174584, MDP0000128648, MDP0000232047, MDP0000177048, MDP0000505414, MDP0000223579, MDP0000177081, MDP0000363804,
MDP0000538339, MDP0000130630, MDP0000537191, MDP0000203289, MDP0000155074, MDP0000306860, MDP0000288151, MDP0000189366, MDP0000202050, MDP0000610983, MDP0000136541, MDP0000446270, MDP0000559793, MDP0000875341, MDP0000422721, MDP0000223079, MDP0000191851, MDP0000706697, MDP0000151248, MDP0000257083, MDP0000242083, MDP0000911144, MDP0000212068, MDP0000334047, MDP0000121977,
MDP0000208850, MDP0000166922, MDP0000200630, MDP0000522009, MDP0000293167, MDP0000424117, MDP0000261805, MDP0000294761, MDP0000466683, MDP0000285151, MDP0000313526, MDP0000126160, MDP0000224389, MDP0000045645, MDP0000761794, MDP0000177778, MDP0000121493, MDP0000512999, MDP0000326576, MDP0000226104, MDP0000145072, MDP0000452772, MDP0000237398, MDP0000179691, MDP0000848867,
MDP0000156346, MDP0000172127, MDP0000422690, MDP0000640601, MDP0000294872, MDP0000277020, MDP0000222900, MDP0000209369, MDP0000867772, MDP0000157345, MDP0000426372, MDP0000827657, MDP0000904379, MDP0000824899, MDP0000883016, MDP0000291858, MDP0000149154, MDP0000548495, MDP0000136668, MDP0000313394, MDP0000561022, MDP0000231411, MDP0000149195, MDP0000181944, MDP0000140984,
MDP0000215104, MDP0000446914, MDP0000151273, MDP0000228505, MDP0000366553, MDP0000567381, MDP0000186827, MDP0000356671, MDP0000154950, MDP0000903910, MDP0000321404, MDP0000235930, MDP0000195162, MDP0000768255, MDP0000203957, MDP0000317932, MDP0000262141, MDP0000154175, MDP0000320614, MDP0000231722, MDP0000186191, MDP0000130017, MDP0000147745, MDP0000184619, MDP0000610447,
MDP0000250951, MDP0000161758, MDP0000200921, MDP0000247496, MDP0000649022, MDP0000689889, MDP0000520035, MDP0000198290, MDP0000800788, MDP0000127929, MDP0000182612, MDP0000360295, MDP0000737134, MDP0000908727, MDP0000185742, MDP0000195467, MDP0000121680, MDP0000436968, MDP0000353462, MDP0000264639, MDP0000146613, MDP0000268590, MDP0000707712, MDP0000161194, MDP0000239624,
MDP0000895488, MDP0000258946, MDP0000144575, MDP0000627216, MDP0000154119, MDP0000310244, MDP0000167482, MDP0000159559, MDP0000780878, MDP0000271245, MDP0000948665, MDP0000323047, MDP0000140463, MDP0000320406, MDP0000217617, MDP0000212007, MDP0000268811, MDP0000150887, MDP0000153037, MDP0000284227, MDP0000182868, MDP0000448457, MDP0000448755, MDP0000184653, MDP0000220430,
MDP0000327004, MDP0000862491, MDP0000172082, MDP0000196436, MDP0000284803, MDP0000645422, MDP0000676750, MDP0000613781, MDP0000625274, MDP0000788686, MDP0000312055, MDP0000164620, MDP0000758053, MDP0000192170, MDP0000624059, MDP0000371268, MDP0000136546, MDP0000284073, MDP0000534969, MDP0000223092, MDP0000643281, MDP0000310520, MDP0000175519, MDP0000168899, MDP0000164847,
MDP0000551040, MDP0000576955, MDP0000199140, MDP0000623276, MDP0000173406, MDP0000824403, MDP0000172736, MDP0000247596, MDP0000201979, MDP0000308485, MDP0000412192, MDP0000191488, MDP0000707468, MDP0000575435, MDP0000398931, MDP0000125524, MDP0000136101, MDP0000783562, MDP0000304516, MDP0000939633, MDP0000238475, MDP0000188813, MDP0000678128, MDP0000764740, MDP0000158938,
MDP0000088428, MDP0000847091, MDP0000171535, MDP0000704348, MDP0000192868, MDP0000561869, MDP0000223024, MDP0000134791, MDP0000915623, MDP0000688038, MDP0000191668, MDP0000729313, MDP0000714219, MDP0000213419, MDP0000201211, MDP0000678562, MDP0000258530, MDP0000557608, MDP0000932944, MDP0000147123, MDP0000560137, MDP0000265383, MDP0000154240, MDP0000188414, MDP0000169798,
MDP0000185183, MDP0000184014, MDP0000205651, MDP0000626162, MDP0000141881, MDP0000237840, MDP0000225463, MDP0000175328, MDP0000023070, MDP0000241574, MDP0000265133, MDP0000459146, MDP0000848416, MDP0000478607, MDP0000459132, MDP0000671934, MDP0000437115, MDP0000256621, MDP0000180993, MDP0000249285, MDP0000578192, MDP0000697610, MDP0000305189, MDP0000215790, MDP0000207721,
MDP0000155341, MDP0000139758, MDP0000199269, MDP0000289978, MDP0000200970, MDP0000327058, MDP0000206841, MDP0000123186, MDP0000124172, MDP0000408393, MDP0000902121, MDP0000150823, MDP0000304911, MDP0000359820, MDP0000247014, MDP0000177612, MDP0000239573, MDP0000451038, MDP0000287839, MDP0000619608, MDP0000373251, MDP0000175323, MDP0000296438, MDP0000282244, MDP0000662684,
MDP0000139912, MDP0000216957, MDP0000891538, MDP0000268258, MDP0000904071, MDP0000146047, MDP0000319941, MDP0000121603, MDP0000364856, MDP0000252992, MDP0000269861, MDP0000578891, MDP0000681936, MDP0000120322, MDP0000595027, MDP0000215845, MDP0000354079, MDP0000264521, MDP0000195614, MDP0000133912, MDP0000307358, MDP0000919471, MDP0000320014, MDP0000236591, MDP0000145258,
MDP0000258055, MDP0000257330, MDP0000701080, MDP0000393972, MDP0000693582, MDP0000274940, MDP0000291218, MDP0000305438, MDP0000300610, MDP0000313413, MDP0000155756, MDP0000226842, MDP0000151940, MDP0000214388, MDP0000307964, MDP0000700519, MDP0000437033, MDP0000284618, MDP0000283491, MDP0000213713, MDP0000174368, MDP0000146030, MDP0000181060, MDP0000184525, MDP0000184756,
MDP0000223013, MDP0000910814, MDP0000228247, MDP0000176574, MDP0000742436, MDP0000188459, MDP0000148042, MDP0000249275, MDP0000816265, MDP0000119584, MDP0000276466, MDP0000321036, MDP0000169933, MDP0000677023, MDP0000212118, MDP0000265831, MDP0000402183, MDP0000215362, MDP0000529836, MDP0000375992, MDP0000297093, MDP0000252113, MDP0000137177, MDP0000232908, MDP0000136383,
MDP0000294359, MDP0000607325, MDP0000320755, MDP0000148882, MDP0000652388, MDP0000138621, MDP0000756632, MDP0000176243, MDP0000498460, MDP0000211887, MDP0000828513, MDP0000284794, MDP0000218374, MDP0000851389, MDP0000304407, MDP0000494976, MDP0000252463, MDP0000209362, MDP0000606495, MDP0000138821, MDP0000122571, MDP0000935109, MDP0000133570, MDP0000359884, MDP0000245569,
MDP0000333294, MDP0000790166, MDP0000278185, MDP0000592682, MDP0000735095, MDP0000174597, MDP0000653901, MDP0000328000, MDP0000359364, MDP0000186929, MDP0000125604, MDP0000704216, MDP0000840072, MDP0000243533, MDP0000129028, MDP0000250600, MDP0000512400, MDP0000187220, MDP0000119940, MDP0000119229, MDP0000234203, MDP0000786034, MDP0000850643, MDP0000884191, MDP0000148586,
MDP0000243236, MDP0000269595, MDP0000523258, MDP0000496561, MDP0000176679, MDP0000356879, MDP0000345461, MDP0000305859, MDP0000170172, MDP0000482565, MDP0000129681, MDP0000836166, MDP0000317298, MDP0000278559, MDP0000625880, MDP0000848695, MDP0000300939, MDP0000553484, MDP0000191798, MDP0000706741, MDP0000238353, MDP0000729751, MDP0000687362, MDP0000128924, MDP0000301407,
MDP0000190175, MDP0000249748, MDP0000206522, MDP0000429508, MDP0000259419, MDP0000306640, MDP0000442505, MDP0000869086, MDP0000177114, MDP0000302550, MDP0000121792, MDP0000737958, MDP0000786461, MDP0000131288, MDP0000297580, MDP0000361828, MDP0000138527, MDP0000263613, MDP0000275670, MDP0000299388, MDP0000327886, MDP0000237955, MDP0000265041, MDP0000255131, MDP0000498419,
MDP0000284538, MDP0000020317, MDP0000175375, MDP0000345210, MDP0000176595, MDP0000128878, MDP0000857662, MDP0000182886, MDP0000793769, MDP0000203322, MDP0000726351, MDP0000128139, MDP0000146390
